A KEGG organism pathway
Organism: Pseudomonas viridinivis (Prokaryotes > Bacteria > other Gammaproteobacteria > Pseudomonas)
Genes are placed on KEGG's reference pathway by orthology. The organism may not use every step.
Only part of this genome's gene assignments is listed here.

## Reaction sequence 1 (genes listed for only part of it)
1) L-Histidine => Urocanate. Reaction R01168.
2) Urocanate => 4-Imidazolone-5-propanoate. 4-Imidazolone-5-propanoate <=> Urocanate + H2O (R02914, EC 4.2.1.49). Catalysed by urocanate hydratase: hutU (AABC73_27420).
3) 4-Imidazolone-5-propanoate => N-Formimino-L-glutamate. 4-Imidazolone-5-propanoate + H2O <=> N-Formimino-L-glutamate (R02288, EC 3.5.2.7). Catalysed by imidazolonepropionase: hutI (AABC73_27450).
4) N-Formimino-L-glutamate => N-Formyl-L-glutamate. Reaction R02286.
5) N-Formyl-L-glutamate => L-Glutamate. N-Formyl-L-glutamate + H2O <=> Formate + L-Glutamate (R00525, EC 3.5.1.68). Catalysed by N-formylglutamate deformylase: hutG (AABC73_27455).

## Further reactions
3-(Imidazol-4-yl)-2-oxopropyl phosphate <=> L-Histidinol phosphate. L-Histidinol phosphate + 2-Oxoglutarate <=> 3-(Imidazol-4-yl)-2-oxopropyl phosphate + L-Glutamate (R03243, EC 2.6.1.9). Catalysed by histidinol-phosphate aminotransferase: hisC (AABC73_21480), hisC (AABC73_23945).
L-Histidinol => L-Histidinal. L-Histidinol + NAD+ <=> L-Histidinal + NADH + H+ (R03012, EC 1.1.1.23). Catalysed by histidinol dehydrogenase: hisD (AABC73_23950).
L-Histidinal => L-Histidine. L-Histidinal + H2O + NAD+ <=> L-Histidine + NADH + H+ (R01163, EC 1.1.1.23). Catalysed by histidinol dehydrogenase: hisD.
L-Glutamate + L-Cysteine => gamma-L-Glutamyl-L-cysteine. ATP + L-Glutamate + L-Cysteine <=> ADP + Orthophosphate + gamma-L-Glutamyl-L-cysteine (R00894, EC 6.3.2.2). Catalysed by glutamate---cysteine ligase: gshA (AABC73_28450).

The pathway described above: Histidine metabolism - Pseudomonas viridinivis
KEGG pathway pvii00340
Class: Metabolism > Amino acid metabolism

## Modules complete in this genome
Histidine biosynthesis, PRPP => histidine (M00026)
